41447 (GEMsforTrophicLevels): Thiamine metabolism
Organism: Seriola dumerili
7 reactions and 6 genes.

1. HMR_8744
   H2O + thiamin-PP -> H+ + Pi + thiamin-P  (mitochondria)
   Genes: ntpcr

2. HMR_4204, EC 2.7.6.2
   ATP + thiamin -> AMP + H+ + thiamin-PP  (cytosol)
   Genes: tpk1

3. HMR_4206, EC 2.7.6.2
   ATP + thiamin-PP -> ADP + thiamin-PPP  (cytosol)
   Genes: tpk1

4. HMR_4207, EC 3.6.1.28
   H2O + thiamin-PPP -> H+ + Pi + thiamin-PP  (cytosol)
   Genes: thtpa

5. HMR_4208, EC 3.6.1.15
   H2O + thiamin-PP -> H+ + Pi + thiamin-P  (cytosol)
   Genes: ntpcr

6. HMR_8748
   H2O + thiamin-P -> Pi + thiamin  (cytosol)

7. HMR_8746, EC 1.2.4.1
   H+ + pyruvate + thiamin-PP -> 2-(alpha-hydroxyethyl)thiamine-diphosphate + CO2  (cytosol)
   Genes: (pdha1b or pdha1a) and pdhb